PI3K-Akt signaling pathway - Dipodomys spectabilis (banner-tailed kangaroo rat)
KEGG pathway dsp04151
Organism: Dipodomys spectabilis (banner-tailed kangaroo rat) (Eukaryotes > Animals > Mammals > Rodents)
The steps and any description are KEGG's general ones. This genome's genes are matched to them by orthology.
Class: Environmental Information Processing > Signal transduction

The phosphatidylinositol 3' -kinase(PI3K)-Akt signaling pathway is activated by many types of cellular stimuli or toxic insults and regulates fundamental cellular functions such as transcription, translation, proliferation, growth, and survival. The binding of growth factors to their receptor tyrosine kinase (RTK) or G protein-coupled receptors (GPCR) stimulates class Ia and Ib PI3K isoforms, respectively. PI3K catalyzes the production of phosphatidylinositol-3,4,5-triphosphate (PIP3) at the cell membrane. PIP3 in turn serves as a second messenger that helps to activate Akt. Once active, Akt can control key cellular processes by phosphorylating substrates involved in apoptosis, protein synthesis, metabolism, and cell cycle.

[Interactions and regulation (reference wiring, genes placed by orthology)]
  Stk11 activates Prkaa1/Prkaa2.
  Prkaa1/Prkaa2 activates the complex of Tsc2 + Tsc1.
  The complex of Tsc2 + Tsc1 inhibits Rheb.
  Rheb activates the complex of Rptor + Mtor + Mlst8.
  The complex of Rptor + Mtor + Mlst8 inhibits Eif4ebp1 by phosphorylation.
  Eif4ebp1 inhibits Eif4e1b group (Eif4e1b, Eif4e2, Eif4e, 122095235 [EIF4E]).
  AMP activates Prkaa1/Prkaa2.
  Ddit4 indirectly activates the complex of Tsc2 + Tsc1.
  Mtor activates Rps6kb2/Rps6kb1 by phosphorylation.
  Rps6kb2/Rps6kb1 activates Eif4b and Rps6 by phosphorylation.
  Egf group (Egf, Tgfa, Ereg, Areg, Fgf1, Fgf2, Fgf17, Fgf16, Fgf3, Fgf18, Fgf6, Fgf5, Fgf9, Fgf7, Fgf8, Fgf10, Fgf22, Fgf20, Fgf21, Fgf23, Ngf, Bdnf, Ntf3, Ntf4, Ins, Igf1, Igf2, Pdgfa, Pdgfb, Pdgfc, Pdgfd, Csf1, Kitlg, Flt3lg, Vegfa, Vegfb, Pgf, Vegfd, Vegfc, Hgf, Angpt1, Angpt2, Angpt4, Efna1, Efna3, Efna4, Efna5, Efna2, Gdnf, Nrtn, Artn, Pspn) activates Egfr group (Egfr, Erbb2, Erbb3, Erbb4, Fgfr1, Fgfr2, Fgfr3, Fgfr4, Ngfr, Ntrk1, Ntrk2, Insr, Igf1r, Pdgfra, Pdgfrb, Csf1r, Kit, Flt3, Flt1, Flt4, Kdr, Met, Tek, Epha2, Ret, 122096363 [FLT1], 122124495 [RET]).
  Egfr group activates Grb2 and Irs1.
  Grb2 activates Sos1/Sos2.
  Sos1/Sos2 activates Hras/Kras/Nras.
  Hras/Kras/Nras activates Raf1 and Pik3cb group (Pik3cb, Pik3ca, Pik3cd, Pik3r2, Pik3r1, 122123339 [PIK3CA_B_D], 122108047 [PIK3R1_2_3]).
  Raf1 activates Map2k1/Map2k2 by phosphorylation.
  Map2k1/Map2k2 activates Mapk1/Mapk3 by phosphorylation.
  Pik3cb group activates Phosphatidylinositol-3,4,5-trisphosphate.
  Phosphatidylinositol-3,4,5-trisphosphate activates Pdpk1 and Akt2/Akt1/Akt3.
  Pdpk1 activates Rps6kb2/Rps6kb1, Prkca, Pkn1/Pkn2/Pkn3, Sgk1 group (Sgk1, Sgk2, 122114215 [SGK1], 122095873 [SGK3]) and Akt2/Akt1/Akt3 by phosphorylation.
  Akt2/Akt1/Akt3 activates Nos3, Creb1 group (Creb1, Atf2, Atf4, Creb3l3, Creb3l1, Creb3l2, Creb3l4, Creb3, Creb5, Atf6b), Ikbkg/Chuk/Ikbkb and Mdm2 by phosphorylation.
  Akt2/Akt1/Akt3 inhibits Raf1, Gsk3b, Cdkn1a, Cdkn1b, Foxo3, Bad, Casp9, the complex of Tsc2 + Tsc1 and Nr4a1 group (Nr4a1, 122102946 [NR4A1], 122107928 [NR4A1], 122107929 [NR4A1], 122108067 [NR4A1], 122108068 [NR4A1], 122108069 [NR4A1], 122108071 [NR4A1], 122108072 [NR4A1]) by phosphorylation.
  Akt2/Akt1/Akt3 is linked to Brca1 (relation type not given).
  Gsk3b inhibits Gys2/Gys1, Myc and Ccnd1 by phosphorylation.
  Cdkn1b inhibits the complex of Cdk2/Cdk4/Cdk6 + Ccnd1 group (Ccnd1, Ccnd3, Ccne1, Ccne2, 122102140 [CCND2]).
  Cdkn1a inhibits the complex of Cdk2/Cdk4/Cdk6 + Ccnd1 group.
  Bad inhibits Bcl2l1 and Bcl2.
  Foxo3 induces expression of Cdkn1b, Rbl2, Pck2/Pck1, G6pc3/G6pc1/G6pc2, Faslg and Bcl2l11.
  Nr4a1 group inhibits Rxra and Bcl2.
  Ikbkg/Chuk/Ikbkb indirectly activates Nfkb1/Rela.
  Nfkb1/Rela induces expression of Bcl2l1 and Myb.
  Creb1 group induces expression of Bcl2 and Mcl1.
  Mdm2 inhibits Tp53.
  Irs1 activates Pik3cb group.
  Tlr2/Tlr4 activates Rac1.
  Rac1 activates Pik3cb group.
  Ppp2ca group (Ppp2ca, Ppp2cb, Ppp2r1b, Ppp2r2c, Ppp2r2d, Ppp2r2b, Ppp2r2a, Ppp2r3a, Ppp2r3b, Ppp2r3c, Ppp2r5d, Ppp2r5b, Ppp2r5a, Ppp2r5e, Ppp2r5c, 122106294 [PPP2C], 122106295 [PPP2C], 122110678 [PPP2R1], 122125515 [PPP2R1], 122125518 [PPP2R1], 122125535 [PPP2R1], 122125543 [PPP2R1], 122125547 [PPP2R1], 122101223 [PPP2R3]) inhibits Akt2/Akt1/Akt3 by dephosphorylation.
  Prl group (Prl, Osm, Il2, Il3, Il4, Il7, Ifnb1, Epo, Csf3, 122103287 [GH], 122112101 [IL6], 122112102 [IL6], 122112217 [IL6], 122118940 [IFNA], 122118944 [IFNA], 122118945 [IFNA], 122118948 [IFNA], 122118949 [IFNA], 122118950 [IFNA], 122118956 [IFNA], 122118961 [IFNA], 122118984 [IFNA]) activates the complex of Ghr group (Ghr, Prlr, Osmr, Il2ra, Il2rb, Il2rg, Il6r, Il4r, Il7r, Ifnar1, Ifnar2, Epor, Csf3r) + Jak1/Jak2/Jak3.
  The complex of Cd19 + Pik3ap1 activates Pik3cb group.
  Syk activates Cd19 by phosphorylation.
  Jak1/Jak2/Jak3 activates Pik3cb group.
  Them4 inhibits Akt2/Akt1/Akt3.
  Vwf group (Vwf, Thbs1, Comp, Thbs3, Thbs4, Lamc1, Lamb1, Lama2, Lama1, Fn1, Col1a1, Col1a2, Col2a1, Col4a3, Col4a4, Col4a6, Col4a5, Col4a1, Col4a2, Col6a6, Col6a3, Col6a2, Col6a1, Col9a1, Col9a2, Col9a3, Lama3, Lama5, Lama4, Lamb2, Lamb3, Lamb4, Lamc2, Lamc3, Chad, Reln, Vtn, Tnn, Tnr, Tnc, Tnxb, Ibsp, 122097244 [THBS2S]) activates the complex of Itga2b group (Itga2b, Itga1, Itga2, Itga3, Itga4, Itga5, Itga6, Itgav, Itga8, Itga9, Itga10, Itga11, 122124386 [ITGA7]) + Itgb1 group (Itgb1, Itgb3, Itgb4, Itgb5, Itgb6, Itgb7, Itgb8) + Ptk2.
  Ptk2 activates Pik3cb group.
  Magi1/Magi2 activates Pten.
  Pten inhibits Phosphatidylinositol-3,4,5-trisphosphate by dephosphorylation.
  The complex of Hsp90ab1/Hsp90aa1/Hsp90b1 + Cdc37 activates Akt2/Akt1/Akt3.
  Crtc2 activates Akt2/Akt1/Akt3 by phosphorylation.
  Phlpp2/122098058 [PHLPP] inhibits Akt2/Akt1/Akt3 by dephosphorylation.
  Tcl1a/Mtcp1 activates Akt2/Akt1/Akt3.
  Ywhaz group (Ywhaz, Ywhaq, Ywhab, Ywhae, Ywhah, Ywhag) inhibits Foxo3 and Bad.
  The complex of Gnb1 group (Gnb1, Gnb2, Gnb4, Gnb5, Gng2, Gng3, Gng4, Gng5, Gng7, Gng8, Gng10, Gng11, Gng12, Gng13, Gngt1, Gngt2, 122115548 [GNG5], 122115891 [GNG5], 122122831 [GNG5], 122104437 [GNG10], 122113091 [GNG10]) + F2r group (F2r, Chrm1, Chrm2, Lpar1, Lpar2, Lpar3, Lpar4, Lpar5, Lpar6) activates Pik3cg/Pik3r6/Pik3r5.
  Pik3cg/Pik3r6/Pik3r5 activates Phosphatidylinositol-3,4,5-trisphosphate.

[Genes]
  Itgb4 (122094922): integrin beta-4 [K06525]
  Hras (122095011): GTPase HRas isoform X1 [K02833]
  122095235: translation initiation factor 4E [K03259]
  Pik3cb (122095294): phosphatidylinositol 4,5-bisphosphate 3-kinase catalytic subunit beta isoform [K00922; EC 2.7.1.153]
  Lamb2 (122095643): laminin subunit beta-2 isoform X1 [K06243]
  Col6a6 (122095660): collagen alpha-6(VI) chain [K06238]
  Mapk1 (122095844): mitogen-activated protein kinase 1 [K04371; EC 2.7.11.24]
  122095873: serine/threonine-protein kinase Sgk3 [K13304; EC 2.7.11.1]
  Ywhah (122095937): 14-3-3 protein eta [K16198]
  Il4r (122096205): interleukin-4 receptor subunit alpha [K05071]
  Mapk3 (122096287): mitogen-activated protein kinase 3 [K04371; EC 2.7.11.24]
  Cd19 (122096300): B-lymphocyte antigen CD19 isoform X1 [K06465]
  122096363: vascular endothelial growth factor receptor kdr-like [K05096; EC 2.7.10.1]
  Fgfr4 (122096494): fibroblast growth factor receptor 4 isoform X1 [K05095; EC 2.7.10.1]
  Eif4e1b (122096525): eukaryotic translation initiation factor 4E type 1B [K03259]
  Fgf17 (122096618): fibroblast growth factor 17 isoform X1 [K04358]
  Itga9 (122096773): integrin alpha-9 [K06585]
  Gsk3b (122096813): glycogen synthase kinase-3 beta [K03083; EC 2.7.11.26]
  Mtcp1 (122097000): protein p13 MTCP-1 [K16837]
  Ikbkg (122097005): NF-kappa-B essential modulator isoform X1 [K07210]
  Osm (122097174): oncostatin-M [K05418]
  122097244: thrombospondin-2-like [K04659]
  Akt2 (122097416): RAC-beta serine/threonine-protein kinase [K04456; EC 2.7.11.1]
  Ccne1 (122097446): G1/S-specific cyclin-E1 isoform X1 [K06626]
  Itgb5 (122097598): integrin beta-5 [K06588]
  Fgf16 (122097662): fibroblast growth factor 16 [K04358]
  Lpar4 (122097683): lysophosphatidic acid receptor 4 [K04275]
  Pdgfc (122097855): platelet-derived growth factor C [K05450]
  Ibsp (122097869): integrin binding sialoprotein [K06253]
  122098058: PH domain leucine-rich repeat-containing protein phosphatase 1-like [K16340; EC 3.1.3.16]
  Col9a1 (122098077): collagen alpha-1(IX) chain isoform X1 [K08131]
  Nr4a1 (122098417): nuclear receptor subfamily 4 group A member 1 [K04465]
  Kras (122098841): GTPase KRas isoform X1 [K07827]
  Casp9 (122099125): caspase-9 [K04399; EC 3.4.22.62]
  Epha2 (122099158): ephrin type-A receptor 2 [K05103; EC 2.7.10.1]
  Gnb4 (122099244): guanine nucleotide-binding protein subunit beta-4 [K04538]
  Gng7 (122099305): guanine nucleotide-binding protein G(I)/G(S)/G(O) subunit gamma-7 [K04543]
  Creb3l3 (122099328): cyclic AMP-responsive element-binding protein 3-like protein 3 [K09048]
  Map2k2 (122099331): dual specificity mitogen-activated protein kinase kinase 2 [K04369; EC 2.7.12.2]
  Rptor (122099358): regulatory-associated protein of mTOR [K07204]
  Ppp2r2c (122099750): protein phosphatase 2, regulatory subunit B, gamma [K04354]
  Ppp2r3a (122099862): serine/threonine-protein phosphatase 2A regulatory subunit B'' subunit alpha [K11583]
  Ccnd1 (122099882): G1/S-specific cyclin-D1 [K04503]
  Fgf3 (122099887): fibroblast growth factor 3 [K04358]
  Lama4 (122100019): laminin subunit alpha-4 [K06241]
  Ywhae (122100133): 14-3-3 protein epsilon [K06630]
  Tp53 (122100440): cellular tumor antigen p53 [K04451]
  Itga2b (122100605): integrin alpha-IIb isoform X1 [K06476]
  Fgfr3 (122100692): fibroblast growth factor receptor 3 isoform X1 [K05094; EC 2.7.10.1]
  Lpar2 (122100828): lysophosphatidic acid receptor 2 [K04291]
  Comp (122100847): cartilage oligomeric matrix protein [K04659]
  Pik3r2 (122100872): LOW QUALITY PROTEIN: phosphatidylinositol 3-kinase regulatory subunit beta [K02649]
  Jak3 (122100890): tyrosine-protein kinase JAK3 [K11218; EC 2.7.10.2]
  122101223: serine/threonine-protein phosphatase 2A regulatory subunit B'' subunit beta-like [K11583]
  Cdkn1b (122101247): cyclin-dependent kinase inhibitor 1B [K06624]
  Akt1 (122101263): RAC-alpha serine/threonine-protein kinase [K04456; EC 2.7.11.1]
  Ppp2r5d (122101491): serine/threonine-protein phosphatase 2A 56 kDa regulatory subunit delta isoform isoform X1 [K11584]
  Vegfa (122101493): vascular endothelial growth factor A [K05448]
  Ccnd3 (122101503): G1/S-specific cyclin-D3 isoform X1 [K10152]
  Hsp90ab1 (122101518): heat shock protein HSP 90-beta [K04079]
  Ppp2r2d (122101842): serine/threonine-protein phosphatase 2A 55 kDa regulatory subunit B delta isoform isoform X1 [K04354]
  Fgf18 (122101870): fibroblast growth factor 18 [K04358]
  Gng13 (122101888): guanine nucleotide-binding protein G(I)/G(S)/G(O) subunit gamma-13 [K04547]
  Lpar5 (122101959): lysophosphatidic acid receptor 5 [K08390]
  Igf2 (122102070): insulin-like growth factor II [K13769]
  Ins (122102073): insulin [K04526]
  Gngt2 (122102139): guanine nucleotide-binding protein G(I)/G(S)/G(O) subunit gamma-T2 [K04549]
  122102140: G1/S-specific cyclin-D2 [K10151]
  Ccne2 (122102319): G1/S-specific cyclin-E2 isoform X1 [K06626]
  Angpt1 (122102398): angiopoietin-1 isoform X1 [K05465]
  Myc (122102408): myc proto-oncogene protein [K04377]
  Ywhaz (122102479): 14-3-3 protein zeta/delta [K16197]
  Vwf (122102538): LOW QUALITY PROTEIN: von Willebrand factor [K03900]
  Ntf3 (122102605): neurotrophin-3 [K04356]
  Myb (122102620): transcriptional activator Myb isoform X1 [K09420]
  Gys2 (122102629): glycogen [starch] synthase, liver [K00693; EC 2.4.1.11]
  Fgf23 (122102807): fibroblast growth factor 23 [K22428]
  Fgf6 (122102809): LOW QUALITY PROTEIN: fibroblast growth factor 6 [K04358]
  Ppp2r3b (122102886): serine/threonine-protein phosphatase 2A regulatory subunit B'' subunit beta [K11583]
  122102946: nuclear receptor subfamily 4 group A member 1-like [K04465]
  G6pc3 (122103188): glucose-6-phosphatase 3 isoform X1 [K01084; EC 3.1.3.9]
  Erbb2 (122103204): receptor tyrosine-protein kinase erbB-2 [K05083; EC 2.7.10.1]
  Itga3 (122103268): integrin alpha-3 [K06482]
  122103287: growth hormone [K05438]
  Chad (122103342): chondroadherin [K06248]
  G6pc1 (122103362): glucose-6-phosphatase catalytic subunit 1 [K01084; EC 3.1.3.9]
  Col1a1 (122103391): collagen alpha-1(I) chain [K06236]
  Itgb3 (122103395): integrin beta-3 [K06493]
  Brca1 (122103440): breast cancer type 1 susceptibility protein isoform X1 [K10605; EC 2.3.2.27]
  Ngfr (122103503): tumor necrosis factor receptor superfamily member 16 [K02583]
  Csf3 (122103508): granulocyte colony-stimulating factor isoform X1 [K05423]
  Tnn (122103681): tenascin-N [K06252]
  Lamc1 (122103719): laminin subunit gamma-1 [K05635]
  Tnr (122103778): tenascin-R [K06252]
  Faslg (122103807): tumor necrosis factor ligand superfamily member 6 [K04389]
  Lamc2 (122103934): laminin subunit gamma-2 [K06246]
  Pdgfd (122104212): platelet-derived growth factor D isoform X1 [K05450]
  Gng12 (122104327): guanine nucleotide-binding protein G(I)/G(S)/G(O) subunit gamma-12 [K04347]
  Lama3 (122104384): laminin subunit alpha-3 isoform X1 [K06240]
  122104437: guanine nucleotide-binding protein G(I)/G(S)/G(O) subunit gamma-10 [K04545]
  Foxo3 (122104495): forkhead box protein O3 [K09408]
  Sos1 (122104519): son of sevenless homolog 1 isoform X1 [K03099]
  Ppp2r5b (122104663): serine/threonine-protein phosphatase 2A 56 kDa regulatory subunit beta isoform [K11584]
  Vegfb (122104926): vascular endothelial growth factor B isoform X1 [K16858]
  Creb3l1 (122105011): cyclic AMP-responsive element-binding protein 3-like protein 1 isoform X1 [K09048]
  Bad (122105036): bcl2-associated agonist of cell death isoform X1 [K02158]
  Rela (122105094): transcription factor p65 isoform X1 [K04735]
  Gng3 (122105120): guanine nucleotide-binding protein G(I)/G(S)/G(O) subunit gamma-3 [K04540]
  Chrm1 (122105224): muscarinic acetylcholine receptor M1 [K04129]
  Rps6kb2 (122105362): ribosomal protein S6 kinase beta-2 isoform X1 [K04688; EC 2.7.11.1]
  Col9a2 (122105516): collagen alpha-2(IX) chain [K08131]
  Gng5 (122105860): guanine nucleotide-binding protein G(I)/G(S)/G(O) subunit gamma-5 [K04542]
  Nos3 (122105913): nitric oxide synthase, endothelial [K13242; EC 1.14.13.39]
  Creb3l2 (122105949): cyclic AMP-responsive element-binding protein 3-like protein 2 isoform X1 [K09048]
  Rheb (122105955): GTP-binding protein Rheb [K07208]
  Chrm2 (122105971): muscarinic acetylcholine receptor M2 [K04130]
  122106294: serine/threonine-protein phosphatase 2A catalytic subunit beta isoform-like [K04382; EC 3.1.3.16]
  122106295: serine/threonine-protein phosphatase 2A catalytic subunit beta isoform-like [K04382; EC 3.1.3.16]
  Col2a1 (122106299): collagen alpha-1(II) chain isoform X1 [K19719]
  Sos2 (122106484): son of sevenless homolog 2 [K03099]
  Gng2 (122106523): guanine nucleotide-binding protein G(I)/G(S)/G(O) subunit gamma-2 [K07826]
  Ppp2r3c (122106534): serine/threonine-protein phosphatase 2A regulatory subunit B'' subunit gamma [K11583]
  Lpar3 (122106617): lysophosphatidic acid receptor 3 isoform X1 [K04294]
  Kdr (122106648): vascular endothelial growth factor receptor 2 [K05098; EC 2.7.10.1]
  Pdgfra (122106871): platelet-derived growth factor receptor alpha [K04363; EC 2.7.10.1]
  Kit (122106872): mast/stem cell growth factor receptor Kit isoform X1 [K05091; EC 2.7.10.1]
  Fgf5 (122106885): fibroblast growth factor 5 [K04358]
  Areg (122106898): amphiregulin [K09782]
  Ereg (122106918): proepiregulin [K09784]
  Prl (122106999): prolactin isoform X1 [K05439]
  Sgk1 (122107005): serine/threonine-protein kinase Sgk1 isoform X1 [K13302; EC 2.7.11.1]
  Tlr4 (122107098): toll-like receptor 4 isoform X1 [K10160]
  Tnc (122107140): tenascin isoform X1 [K06252]
  Col6a3 (122107224): collagen alpha-3(VI) chain [K06238]
  Pik3ca (122107232): phosphatidylinositol 4,5-bisphosphate 3-kinase catalytic subunit alpha isoform [K00922; EC 2.7.1.153]
  Creb1 (122107322): cyclic AMP-responsive element-binding protein 1 isoform X1 [K05870]
  Col4a3 (122107363): collagen alpha-3(IV) chain [K06237]
  Eif4e2 (122107423): eukaryotic translation initiation factor 4E type 2 isoform X1 [K03259]
  Irs1 (122107464): insulin receptor substrate 1 [K16172]
  Erbb4 (122107486): receptor tyrosine-protein kinase erbB-4 [K05085; EC 2.7.10.1]
  Fn1 (122107516): fibronectin isoform X1 [K05717]
  Col4a4 (122107567): collagen alpha-4(IV) chain [K06237]
  Fgfr1 (122107616): fibroblast growth factor receptor 1 isoform X1 [K04362; EC 2.7.10.1]
  Eif4ebp1 (122107645): eukaryotic translation initiation factor 4E-binding protein 1 [K07205]
  Ikbkb (122107663): inhibitor of nuclear factor kappa-B kinase subunit beta isoform X1 [K07209; EC 2.7.11.10]
  Raf1 (122107826): RAF proto-oncogene serine/threonine-protein kinase isoform X1 [K04366; EC 2.7.11.1]
  122107928: nuclear receptor subfamily 4 group A member 1-like [K04465]
  122107929: nuclear receptor subfamily 4 group A member 1-like [K04465]
  Magi1 (122108039): membrane-associated guanylate kinase, WW and PDZ domain-containing protein 1 isoform X1 [K05631]
  122108047: phosphoinositide-3-kinase regulatory subunit alpha/beta/delta [K02649]
  122108067: nuclear receptor subfamily 4 group A member 1-like [K04465]
  122108068: nuclear receptor subfamily 4 group A member 1-like [K04465]
  122108069: nuclear receptor subfamily 4 group A member 1-like [K04465]
  122108071: nuclear receptor subfamily 4 group A member 1-like [K04465]
  122108072: nuclear receptor subfamily 4 group A member 1-like [K04465]
  Vegfd (122108520): vascular endothelial growth factor D [K05449]
  Il7 (122108695): interleukin-7 isoform X1 [K05431]
  Ywhaq (122108775): 14-3-3 protein theta [K16197]
  Lamc3 (122108868): laminin subunit gamma-3 [K06247]
  Pkn3 (122108917): serine/threonine-protein kinase N3 isoform X1 [K23692; EC 2.7.11.13]
  Tsc1 (122108951): hamartin isoform X1 [K07206]
  Rxra (122108988): retinoic acid receptor RXR-alpha [K08524]
  Itga10 (122109053): integrin alpha-10 isoform X1 [K06586]
  Csf1 (122109178): macrophage colony-stimulating factor 1 isoform X1 [K05453]
  Thbs3 (122109270): thrombospondin-3 [K04659]
  Il6r (122109388): interleukin-6 receptor subunit alpha [K05055]
  Efna1 (122109403): ephrin-A1 [K05462]
  Ppp2r5a (122109414): serine/threonine-protein phosphatase 2A 56 kDa regulatory subunit alpha isoform [K11584]
  Them4 (122109437): acyl-coenzyme A thioesterase THEM4 [K16339; EC 3.1.2.2]
  Artn (122109468): artemin isoform X1 [K25415]
  Efna3 (122109474): ephrin-A3 isoform X1 [K05462]
  Efna4 (122109523): ephrin-A4 isoform X1 [K05462]
  Creb3l4 (122109534): cyclic AMP-responsive element-binding protein 3-like protein 4 [K09048]
  Crtc2 (122109555): CREB-regulated transcription coactivator 2 isoform X1 [K16333]
  Lamb3 (122109580): laminin subunit beta-3 [K06244]
  Ntrk1 (122109658): high affinity nerve growth factor receptor [K03176; EC 2.7.10.1]
  Mcl1 (122109719): induced myeloid leukemia cell differentiation protein Mcl-1 isoform X1 [K02539]
  Ppp2r5e (122110009): serine/threonine-protein phosphatase 2A 56 kDa regulatory subunit epsilon isoform isoform X1 [K11584]
  Ppp2r1b (122110283): serine/threonine-protein phosphatase 2A 65 kDa regulatory subunit A beta isoform [K03456]
  122110678: serine/threonine-protein phosphatase 2A 65 kDa regulatory subunit A alpha isoform [K03456]
  Itgb6 (122110843): integrin beta-6 [K06589]
  Jak1 (122110980): tyrosine-protein kinase JAK1 [K11217; EC 2.7.10.2]
  Tnxb (122111108): tenascin-X isoform X1 [K06252]
  Cdkn1a (122111380): cyclin-dependent kinase inhibitor 1 [K06625]
  Atf6b (122111396): LOW QUALITY PROTEIN: cyclic AMP-dependent transcription factor ATF-6 beta [K09049]
  Csf3r (122111398): granulocyte colony-stimulating factor receptor isoform X1 [K05061]
  Magi2 (122111802): membrane-associated guanylate kinase, WW and PDZ domain-containing protein 2 [K05629]
  Col1a2 (122111833): collagen alpha-2(I) chain isoform X1 [K06236]
  Cdk6 (122111839): cyclin-dependent kinase 6 [K02091; EC 2.7.11.22]
  Lamb1 (122111854): laminin subunit beta-1 [K05636]
  Gng11 (122111861): guanine nucleotide-binding protein G(I)/G(S)/G(O) subunit gamma-11 [K04546]
  Pik3cg (122111901): phosphatidylinositol 4,5-bisphosphate 3-kinase catalytic subunit gamma isoform isoform X1 [K21289; EC 2.7.1.153]
  Gngt1 (122111933): guanine nucleotide-binding protein G(T) subunit gamma-T1 [K04548]
  Hgf (122111940): hepatocyte growth factor isoform X1 [K05460]
  Reln (122111951): reelin isoform X1 [K06249; EC 3.4.21.-]
  Lamb4 (122111961): laminin subunit beta-4 [K06245]
  122112101: interleukin 6 [K05405]
  122112102: interleukin 6 [K05405]
  Creb5 (122112193): cyclic AMP-responsive element-binding protein 5 [K09047]
  Egfr (122112209): epidermal growth factor receptor isoform X1 [K04361; EC 2.7.10.1]
  122112217: interleukin 6 [K05405]
  Flt1 (122112548): vascular endothelial growth factor receptor 1 isoform X1 [K05096; EC 2.7.10.1]
  Flt3 (122112631): receptor-type tyrosine-protein kinase FLT3 [K05092; EC 2.7.10.1]
  Lpar6 (122112816): lysophosphatidic acid receptor 6 [K04273]
  Fgf9 (122112831): fibroblast growth factor 9 [K04358]
  Itgb1 (122112991): integrin beta-1 [K05719]
  Gng4 (122113060): guanine nucleotide-binding protein G(I)/G(S)/G(O) subunit gamma-4 [K04541]
  122113091: guanine nucleotide-binding protein G(I)/G(S)/G(O) subunit gamma-10 [K04545]
  Itga8 (122113136): integrin alpha-8 [K06584]
  Il2ra (122113142): interleukin-2 receptor subunit alpha [K05068]
  Pck2 (122113486): phosphoenolpyruvate carboxykinase [GTP], mitochondrial isoform X1 [K01596; EC 4.1.1.32]
  Rac1 (122113510): ras-related C3 botulinum toxin substrate 1 isoform X1 [K04392]
  Ywhag (122113593): 14-3-3 protein gamma [K16198]
  Syk (122113605): tyrosine-protein kinase SYK isoform X1 [K05855; EC 2.7.10.2]
  Pdgfa (122113621): platelet-derived growth factor subunit A isoform X1 [K04359]
  Epo (122113662): erythropoietin [K05437]
  Gnb2 (122113749): guanine nucleotide-binding protein G(I)/G(S)/G(T) subunit beta-2 [K04537]
  Ifnar1 (122114214): interferon alpha/beta receptor 1 [K05130]
  122114215: serine/threonine-protein kinase Sgk1-like [K13302; EC 2.7.11.1]
  Ifnar2 (122114217): interferon alpha/beta receptor 2 [K05131]
  Thbs1 (122114333): thrombospondin-1 [K16857]
  Map2k1 (122114391): dual specificity mitogen-activated protein kinase kinase 1 isoform X1 [K04368; EC 2.7.12.2]
  Gnb5 (122114508): guanine nucleotide-binding protein subunit beta-5 [K04539]
  Fgf7 (122114692): fibroblast growth factor 7 [K04358]
  Itga4 (122114964): integrin alpha-4 [K06483]
  Itgav (122114967): integrin alpha-V [K06487]
  Ppp2ca (122115382): serine/threonine-protein phosphatase 2A catalytic subunit alpha isoform [K04382; EC 3.1.3.16]
  Il4 (122115397): interleukin-4 [K05430]
  Il3 (122115398): interleukin-3 [K04736]
  Flt4 (122115490): vascular endothelial growth factor receptor 3 [K05097; EC 2.7.10.1]
  122115548: guanine nucleotide-binding protein G(I)/G(S)/G(O) subunit gamma-5-like [K04542]
  Pten (122115868): phosphatidylinositol 3,4,5-trisphosphate 3-phosphatase and dual-specificity protein phosphatase PTEN [K01110; EC 3.1.3.16, 3.1.3.48, 3.1.3.67]
  122115891: guanine nucleotide-binding protein G(I)/G(S)/G(O) subunit gamma-5-like [K04542]
  Chuk (122115917): inhibitor of nuclear factor kappa-B kinase subunit alpha isoform X1 [K04467; EC 2.7.11.10]
  Fgf8 (122115956): fibroblast growth factor 8 isoform X1 [K04358]
  Pik3ap1 (122115969): phosphoinositide 3-kinase adapter protein 1 [K12230]
  Rbl2 (122116275): retinoblastoma-like protein 2 isoform X1 [K16332]
  Col4a6 (122116362): collagen alpha-6(IV) chain [K06237]
  Col4a5 (122116370): collagen alpha-5(IV) chain isoform X1 [K06237]
  Ddit4 (122116556): DNA damage-inducible transcript 4 protein [K08270]
  Prkaa1 (122116928): 5'-AMP-activated protein kinase catalytic subunit alpha-1 isoform X1 [K07198; EC 2.7.11.31]
  Itga2 (122116951): integrin alpha-2 [K06481]
  Il7r (122116962): interleukin-7 receptor subunit alpha [K05072]
  Ghr (122116965): growth hormone receptor [K05080]
  Itga1 (122116967): integrin alpha-1 isoform X1 [K06480]
  Prlr (122116976): prolactin receptor [K05081]
  Gdnf (122116981): glial cell line-derived neurotrophic factor [K05452]
  Osmr (122116983): oncostatin-M-specific receptor subunit beta isoform X1 [K05057]
  Fgf10 (122117016): fibroblast growth factor 10 [K04358]
  Thbs4 (122117203): thrombospondin-4 [K04659]
  F2r (122117244): proteinase-activated receptor 1 [K03914]
  Rps6kb1 (122117335): ribosomal protein S6 kinase beta-1 isoform X1 [K04688; EC 2.7.11.1]
  Pik3r1 (122117343): phosphatidylinositol 3-kinase regulatory subunit alpha isoform X1 [K02649]
  Vtn (122117365): vitronectin [K06251]
  Bdnf (122117755): brain-derived neurotrophic factor isoform X1 [K04355]
  Ppp2r2b (122118146): serine/threonine-protein phosphatase 2A 55 kDa regulatory subunit B beta isoform [K04354]
  Pdgfrb (122118168): platelet-derived growth factor receptor beta [K05089; EC 2.7.10.1]
  Fgf1 (122118224): fibroblast growth factor 1 [K18496]
  Csf1r (122118243): macrophage colony-stimulating factor 1 receptor [K05090; EC 2.7.10.1]
  Efna5 (122118247): ephrin-A5 isoform X1 [K05462]
  Pkn2 (122118311): serine/threonine-protein kinase N2 [K23691; EC 2.7.11.13]
  Nras (122118367): GTPase NRas [K07828]
  Ngf (122118375): beta-nerve growth factor [K02582]
  Pgf (122118724): placenta growth factor isoform X1 [K16859]
  Tcl1a (122118851): T-cell leukemia/lymphoma protein 1A [K10167]
  122118940: interferon alpha [K05414]
  122118944: interferon alpha [K05414]
  122118945: interferon alpha [K05414]
  Rps6 (122118947): 40S ribosomal protein S6 [K02991]
  122118948: interferon alpha [K05414]
  122118949: interferon alpha [K05414]
  122118950: interferon alpha [K05414]
  122118956: interferon alpha [K05414]
  122118961: interferon alpha [K05414]
  Ifnb1 (122118962): interferon beta [K05415]
  122118984: interferon alpha [K05414]
  Fgf2 (122119078): fibroblast growth factor 2 [K18497]
  Il2 (122119081): interleukin-2 [K05429]
  Hsp90b1 (122119092): endoplasmin [K09487]
  Pik3r6 (122119152): phosphoinositide 3-kinase regulatory subunit 6 [K21290]
  Kitlg (122119178): kit ligand isoform X1 [K05461]
  Igf1 (122119198): insulin-like growth factor I isoform X1 [K05459]
  Il2rb (122119318): interleukin-2 receptor subunit beta isoform X1 [K05069]
  Bcl2 (122119434): apoptosis regulator Bcl-2 isoform X1 [K02161]
  Insr (122119565): insulin receptor isoform X1 [K04527; EC 2.7.10.1]
  Epor (122119735): erythropoietin receptor [K05079]
  Cdc37 (122119789): hsp90 co-chaperone Cdc37 [K09554]
  Pkn1 (122119801): serine/threonine-protein kinase N1 isoform X1 [K06071; EC 2.7.11.13]
  Atf2 (122120051): LOW QUALITY PROTEIN: cyclic AMP-dependent transcription factor ATF-2 [K04450]
  Itga6 (122120069): integrin alpha-6 isoform X1 [K06485]
  G6pc2 (122120138): glucose-6-phosphatase 2 isoform X1 [K01084; EC 3.1.3.9]
  Sgk2 (122120172): serine/threonine-protein kinase Sgk2 isoform X1 [K13303; EC 2.7.11.1]
  Ywhab (122120195): 14-3-3 protein beta/alpha [K16197]
  Bcl2l1 (122120267): bcl-2-like protein 1 isoform X1 [K04570]
  Pik3r5 (122120285): phosphoinositide 3-kinase regulatory subunit 5 [K21290]
  Angpt4 (122120328): LOW QUALITY PROTEIN: angiopoietin-4 [K05467]
  Il2rg (122120620): LOW QUALITY PROTEIN: cytokine receptor common subunit gamma [K05070]
  Col6a2 (122121136): collagen alpha-2(VI) chain isoform X1 [K06238]
  Col6a1 (122121144): collagen alpha-1(VI) chain [K06238]
  Bcl2l11 (122121284): bcl-2-like protein 11 isoform X1 [K16341]
  Tek (122121294): angiopoietin-1 receptor isoform X1 [K05121; EC 2.7.10.1]
  Lpar1 (122121485): lysophosphatidic acid receptor 1 [K04289]
  Pik3cd (122121501): phosphatidylinositol 4,5-bisphosphate 3-kinase catalytic subunit delta isoform isoform X1 [K00922; EC 2.7.1.153]
  Mtor (122121508): serine/threonine-protein kinase mTOR [K07203; EC 2.7.11.1]
  Itgb8 (122121557): integrin beta-8 isoform X1 [K06591]
  Gng10 (122121653): guanine nucleotide-binding protein G(I)/G(S)/G(O) subunit gamma-10 [K04545]
  Met (122121823): hepatocyte growth factor receptor [K05099; EC 2.7.10.1]
  Lama2 (122121860): laminin subunit alpha-2 [K05637]
  Ntrk2 (122122111): BDNF/NT-3 growth factors receptor isoform X1 [K04360; EC 2.7.10.1]
  Ret (122122245): proto-oncogene tyrosine-protein kinase receptor Ret [K05126; EC 2.7.10.1]
  Ppp2r5c (122122586): serine/threonine-protein phosphatase 2A 56 kDa regulatory subunit gamma isoform isoform X1 [K11584]
  Hsp90aa1 (122122628): heat shock protein HSP 90-alpha [K04079]
  Col4a1 (122122732): collagen alpha-1(IV) chain [K06237]
  Col4a2 (122122758): collagen alpha-2(IV) chain [K06237]
  Pspn (122122760): persephin [K25416]
  Efna2 (122122829): ephrin-A2 [K05462]
  122122831: guanine nucleotide-binding protein G(I)/G(S)/G(O) subunit gamma-5-like [K04542]
  Fgf22 (122122838): fibroblast growth factor 22 [K04358]
  Nrtn (122122866): neurturin [K25414]
  Stk11 (122122873): serine/threonine-protein kinase STK11 isoform X1 [K07298; EC 2.7.11.1]
  Creb3 (122122893): cyclic AMP-responsive element-binding protein 3 isoform X1 [K09048]
  Itga11 (122122943): integrin alpha-11 [K06587]
  122123339: phosphatidylinositol 4,5-bisphosphate 3-kinase catalytic subunit delta isoform-like [K00922; EC 2.7.1.153]
  Ppp2r2a (122123494): serine/threonine-protein phosphatase 2A 55 kDa regulatory subunit B alpha isoform [K04354]
  Pdgfb (122123581): platelet-derived growth factor subunit B [K17386]
  Atf4 (122123666): cyclic AMP-dependent transcription factor ATF-4 [K04374]
  Tsc2 (122123834): tuberin isoform X1 [K07207]
  Mlst8 (122123877): target of rapamycin complex subunit LST8 [K08266]
  Pdpk1 (122123899): 3-phosphoinositide-dependent protein kinase 1 isoform X1 [K06276; EC 2.7.11.1]
  Igf1r (122123999): insulin-like growth factor 1 receptor isoform X1 [K05087; EC 2.7.10.1]
  Mdm2 (122124078): E3 ubiquitin-protein ligase Mdm2 isoform X1 [K06643; EC 2.3.2.27]
  Cdk4 (122124085): cyclin-dependent kinase 4 [K02089; EC 2.7.11.22]
  Erbb3 (122124201): receptor tyrosine-protein kinase erbB-3 [K05084; EC 2.7.10.1]
  Itgb7 (122124271): integrin beta-7 [K06590]
  Eif4b (122124341): eukaryotic translation initiation factor 4B isoform X1 [K03258]
  Itga5 (122124347): integrin alpha-5 [K06484]
  Cdk2 (122124349): cyclin-dependent kinase 2 isoform X1 [K02206; EC 2.7.11.22]
  122124386: integrin alpha-7 [K06583]
  Lama1 (122124478): laminin subunit alpha-1 [K05637]
  122124495: LOW QUALITY PROTEIN: proto-oncogene tyrosine-protein kinase receptor Ret-like [K05126; EC 2.7.10.1]
  Prkaa2 (122124516): 5'-AMP-activated protein kinase catalytic subunit alpha-2 [K07198; EC 2.7.11.31]
  Pck1 (122124571): phosphoenolpyruvate carboxykinase, cytosolic [GTP] [K01596; EC 4.1.1.32]
  Jak2 (122124653): tyrosine-protein kinase JAK2 isoform X1 [K04447; EC 2.7.10.2]
  Lama5 (122125001): laminin subunit alpha-5 [K06240]
  Col9a3 (122125004): collagen alpha-3(IX) chain [K08131]
  Tgfa (122125176): protransforming growth factor alpha [K08774]
  Angpt2 (122125262): angiopoietin-2 isoform X1 [K05466]
  Ptk2 (122125312): focal adhesion kinase 1 isoform X1 [K05725; EC 2.7.10.2]
  122125515: LOW QUALITY PROTEIN: serine/threonine-protein phosphatase 2A 65 kDa regulatory subunit A alpha isoform-like [K03456]
  122125518: serine/threonine-protein phosphatase 2A 65 kDa regulatory subunit A alpha isoform-like [K03456]
  122125535: serine/threonine-protein phosphatase 2A 65 kDa regulatory subunit A alpha isoform-like [K03456]
  122125543: LOW QUALITY PROTEIN: serine/threonine-protein phosphatase 2A 65 kDa regulatory subunit A alpha isoform-like [K03456]
  122125547: LOW QUALITY PROTEIN: serine/threonine-protein phosphatase 2A 65 kDa regulatory subunit A alpha isoform-like [K03456]
  Fgf21 (122125586): fibroblast growth factor 21 [K22429]
  Flt3lg (122125712): fms-related tyrosine kinase 3 ligand isoform X1 [K05454]
  Gys1 (122125865): glycogen [starch] synthase, muscle [K00693; EC 2.4.1.11]
  Ntf4 (122125884): neurotrophin-4 [K12457]
  Gng8 (122125901): guanine nucleotide-binding protein G(I)/G(S)/G(O) subunit gamma-8 [K04544]
  Vegfc (122126084): vascular endothelial growth factor C [K05449]
  Phlpp2 (122126106): PH domain leucine-rich repeat-containing protein phosphatase 2 isoform X1 [K16340; EC 3.1.3.16]
  Akt3 (122126696): RAC-gamma serine/threonine-protein kinase isoform X1 [K04456; EC 2.7.11.1]
  Fgfr2 (122126852): fibroblast growth factor receptor 2 isoform X1 [K05093; EC 2.7.10.1]
  Ppp2cb (122126971): serine/threonine-protein phosphatase 2A catalytic subunit beta isoform [K04382; EC 3.1.3.16]
  Egf (122127051): pro-epidermal growth factor [K04357]
  Eif4e (122127124): eukaryotic translation initiation factor 4E [K03259]
  Tlr2 (122127146): toll-like receptor 2 [K10159]
  Nfkb1 (122127164): nuclear factor NF-kappa-B p105 subunit isoform X1 [K02580]
  Gnb1 (122127332): guanine nucleotide-binding protein G(I)/G(S)/G(T) subunit beta-1 [K04536]
  Fgf20 (122127554): fibroblast growth factor 20 [K04358]
  Prkca (122128350): protein kinase C alpha type [K02677; EC 2.7.11.13]
  Grb2 (122128376): growth factor receptor-bound protein 2 isoform X1 [K04364]

[Compounds on the reference map, across all species]
AMP; Nitric oxide; 1-Phosphatidyl-D-myo-inositol 4,5-bisphosphate; Phosphatidylinositol-3,4,5-trisphosphate

[Related pathways]
  Glycolysis / Gluconeogenesis; MAPK signaling pathway; ErbB signaling pathway; Chemokine signaling pathway; NF-kappa B signaling pathway; FoxO signaling pathway; Cell cycle; p53 signaling pathway; mTOR signaling pathway; Apoptosis; VEGF signaling pathway; Focal adhesion; Toll-like receptor signaling pathway; JAK-STAT signaling pathway; B cell receptor signaling pathway; Insulin signaling pathway
